One subsystem of EMBL GEMs Paraburkholderia caryophylli Ballard 720, a genome-scale metabolic model of Paraburkholderia caryophylli Ballard 720: 80 reactions and 72 genes.
The model file names no subsystems; reactions are grouped by the subsystem or pathway that their identifiers have in BiGG, VMH, KEGG or MetaCyc, so a group may be only a fragment of its pathway.

1. Adenylate kinase, EC 2.7.4.3
   AMP + ATP <=> 2 ADP  (cytosol)
   Genes: adk

2. Adentylate kinase (GTP), EC 2.7.4.4
   AMP + GTP <=> ADP + GDP  (cytosol)
   Genes: adk

3. Adenylate cyclase, EC 4.6.1.1
   ATP => CAMP + Diphosphate  (cytosol)
   Genes: U0034_RS20870 or U0034_RS10030

4. 3',5'-cyclic-nucleotide phosphodiesterase, EC 3.1.4.53
   CAMP + H2O => AMP + H+  (cytosol)
   Genes: U0034_RS16615 or U0034_RS16775 or U0034_RS11390

5. ADPribose diphosphatase, EC 3.6.1.13
   ADPribose + H2O => AMP + 2 H+ + Alpha-D-Ribose 5-phosphate  (cytosol)
   Genes: U0034_RS17105 or U0034_RS27025 or U0034_RS24235 or U0034_RS15515

6. AMP nucleosidase, EC 3.2.2.4
   AMP + H2O => Adenine + Alpha-D-Ribose 5-phosphate  (cytosol)
   Genes: U0034_RS27260

7. Adenine deaminase, EC 3.5.4.2
   Adenine + H+ + H2O => Hypoxanthine + Ammonium  (cytosol)
   Genes: U0034_RS02340 or U0034_RS12490

8. Hypoxanthine dehydrogenase, EC 1.17.1.4
   H2O + Hypoxanthine + NAD+ => H+ + NADH + Xanthine  (cytosol)
   Genes: U0034_RS23175 or U0034_RS19660 or (xdhB and xdhA)

9. Xanthine dehydrogenase, EC 1.17.1.4
   H2O + NAD+ + Xanthine => H+ + NADH + Urate  (cytosol)
   Genes: U0034_RS23175 or U0034_RS19660 or (xdhB and xdhA)

10. Xanthine phosphoribosyltransferase, EC 2.4.2.8
   5-Phospho-alpha-D-ribose 1-diphosphate + Xanthine => Diphosphate + Xanthosine 5'-phosphate  (cytosol)
   Genes: U0034_RS00085

11. 5'-nucleotidase (XMP), EC 3.1.3.5
   H2O + Xanthosine 5'-phosphate => Phosphate + Xanthosine  (cytosol)
   Genes: surE

12. Xanthosine hydrolase, EC 3.2.2.1
   H2O + Xanthosine => D-Ribose + Xanthine  (cytosol)
   Genes: U0034_RS25390

13. Hypoxanthine phosphoribosyltransferase (Hypoxanthine), EC 2.4.2.8
   Hypoxanthine + 5-Phospho-alpha-D-ribose 1-diphosphate => IMP + Diphosphate  (cytosol)
   Genes: U0034_RS06805 or U0034_RS00085

14. 5'-nucleotidase (IMP), EC 3.1.3.5
   H2O + IMP => Inosine + Phosphate  (cytosol)
   Genes: surE

15. Inosine hydrolase, EC 3.2.2.8
   H2O + Inosine => Hypoxanthine + D-Ribose  (cytosol)
   Genes: U0034_RS25390

16. Purine-nucleoside phosphorylase (Deoxyinosine), EC 2.4.2.4
   Deoxyinosine + Phosphate <=> 2-Deoxy-D-ribose 1-phosphate + Hypoxanthine  (cytosol)

17. Adenine phosphoribosyltransferase, EC 2.4.2.8
   Adenine + 5-Phospho-alpha-D-ribose 1-diphosphate => AMP + Diphosphate  (cytosol)
   Genes: U0034_RS12210

18. Ap4A synthetase, EC 2.7.7
   2 ATP + H+ => P1,P4-Bis(5'-adenosyl) tetraphosphate + Diphosphate  (cytosol)
   Genes: lysS

19. Ap4A hydrolase, EC 3.6.1.41
   P1,P4-Bis(5'-adenosyl) tetraphosphate + H2O => 2 ADP + 2 H+  (cytosol)
   Genes: U0034_RS05050

20. ATP amine hydrolysis (spontaneous), EC 3.5.4.18
   ATP + H+ + H2O => ITP + Ammonium  (cytosol)
   Genes: none (spontaneous)

21. Adentylate kinase (ITP)
   AMP + ITP <=> ADP + IDP  (cytosol)
   Genes: adk

22. Nucleoside-triphosphatase (ITP), EC 3.6.1.5
   H2O + ITP => H+ + IDP + Phosphate  (cytosol)
   Genes: rsgA

23. Nucleoside triphosphate pyrophosphorylase (itp), EC 3.6.1.8
   H2O + ITP => H+ + IMP + Diphosphate  (cytosol)
   Genes: rdgB

24. Cytosine deaminase, EC 3.5.4.1
   Cytosine + H+ + H2O => Ammonium + Uracil  (cytosol)
   Genes: U0034_RS02890 or WP_085226232.1

25. Uracil phosphoribosyltransferase, EC 2.4.2.9
   5-Phospho-alpha-D-ribose 1-diphosphate + Uracil => Diphosphate + UMP  (cytosol)
   Genes: pyrR or upp

26. 5'-nucleotidase (UMP), EC 3.1.3.5
   H2O + UMP => Phosphate + Uridine  (cytosol)
   Genes: U0034_RS01015 or surE

27. UMP kinase, EC 2.7.4.4
   ATP + UMP <=> ADP + UDP  (cytosol)
   Genes: pyrH or cmk

28. Cytidylate kinase (CMP), EC 2.7.4.25
   ATP + CMP <=> ADP + CDP  (cytosol)
   Genes: cmk

29. Nucleoside-diphosphate kinase (ATP:CDP), EC 2.7.4.6
   ATP + CDP <=> ADP + CTP  (cytosol)
   Genes: ndk or adk

30. Nucleoside-triphosphatase (CTP), EC 3.6.1.5
   CTP + H2O => CDP + H+ + Phosphate  (cytosol)
   Genes: rsgA

31. Ribonucleoside-diphosphate reductase (CDP), EC 1.17.4.1
   CDP + Reduced thioredoxin => DCDP + H2O + Oxidized thioredoxin  (cytosol)
   Genes: U0034_RS16560 or trxA or trxA or (U0034_RS06780 and U0034_RS06775)

32. Cytidylate kinase (dCMP), EC 2.7.4.25
   ATP + DCMP <=> ADP + DCDP  (cytosol)
   Genes: cmk

33. Nucleoside-diphosphate kinase (ATP:dCDP), EC 2.7.4.6
   ATP + DCDP <=> ADP + DCTP  (cytosol)
   Genes: ndk or adk

34. DCTP deaminase, EC 3.5.4.13
   DCTP + H+ + H2O => DUTP + Ammonium  (cytosol)
   Genes: dcd

35. DUTP diphosphatase, EC 3.6.1.23
   DUTP + H2O => DUMP + H+ + Diphosphate  (cytosol)
   Genes: dut

36. Thymidylate synthase, EC 2.1.1.45
   DUMP + 5,10-Methylenetetrahydrofolate => 7,8-Dihydrofolate + DTMP  (cytosol)
   Genes: U0034_RS15725 or U0034_RS00440

37. DTMP kinase, EC 2.7.4.9
   ATP + DTMP <=> ADP + DTDP  (cytosol)
   Genes: tmk

38. Nucleoside-diphosphate kinase (ATP:dTDP), EC 2.7.4.6
   ATP + DTDP <=> ADP + DTTP  (cytosol)
   Genes: ndk or adk

39. 5'-nucleotidase (dTMP), EC 3.1.3.89
   DTMP + H2O => Phosphate + Thymidine  (cytosol)
   Genes: U0034_RS01015 or surE

40. Uridylate kinase (dUMP), EC 2.7.4.9
   ATP + DUMP <=> ADP + DUDP  (cytosol)
   Genes: pyrH

41. Nucleoside-diphosphate kinase (ATP:dUDP), EC 2.7.4.6
   ATP + DUDP <=> ADP + DUTP  (cytosol)
   Genes: ndk or adk

42. Ribonucleoside triphosphate reductase  CTP, EC 1.17.4.2
   CTP + Reduced thioredoxin => DCTP + H2O + Oxidized thioredoxin  (cytosol)
   Genes: U0034_RS23930

43. Diguanylate cyclase
   2 GTP => 2 Diphosphate + Cyclic diguanosine monophosphate  (cytosol)
   Genes: U0034_RS06940 or U0034_RS06935 or U0034_RS02070 or U0034_RS01165 or U0034_RS28285 or WP_085227636.1 or U0034_RS11440 or U0034_RS12610 or U0034_RS12895 or U0034_RS12995 or U0034_RS11770 or U0034_RS25765 or U0034_RS23315 or U0034_RS23320 or WP_085229760.1 or U0034_RS19675 or U0034_RS09815 or U0034_RS25035

44. GTP amine hydrolysis (spontaneous)
   GTP + H+ + H2O => Ammonium + XTP  (cytosol)
   Genes: none (spontaneous)

45. Nucleoside triphosphate pyrophosphorylase (xtp), EC 3.6.1.66
   H2O + XTP => H+ + Diphosphate + Xanthosine 5'-phosphate  (cytosol)
   Genes: rdgB

46. Guanine deaminase, EC 3.5.4.3
   Guanine + H+ + H2O => Ammonium + Xanthine  (cytosol)
   Genes: guaD

47. Guanine phosphoribosyltransferase, EC 2.4.2.8
   Guanine + 5-Phospho-alpha-D-ribose 1-diphosphate => GMP + Diphosphate  (cytosol)
   Genes: U0034_RS06805 or U0034_RS00085

48. Guanylate kinase (GMP:ATP), EC 2.7.4.8
   ATP + GMP <=> ADP + GDP  (cytosol)
   Genes: gmk

49. 5'-nucleotidase (GMP), EC 3.1.3.5
   GMP + H2O => Guanosine + Phosphate  (cytosol)
   Genes: surE

50. Linear diguanylate phosphodiesterase
   H2O + 5-Phosphoguanylyl(3->5)guanosine => 2 GMP + H+  (cytosol)

51. Nucleoside-diphosphate kinase (ATP:GDP), EC 2.7.4.6
   ATP + GDP <=> ADP + GTP  (cytosol)
   Genes: ndk or adk

52. Nucleoside-diphosphate kinase (ATP:UDP), EC 2.7.4.6
   ATP + UDP <=> ADP + UTP  (cytosol)
   Genes: ndk or adk

53. Ribonucleoside triphosphate reductase  UTP, EC 1.17.4.2
   Reduced thioredoxin + UTP => DUTP + H2O + Oxidized thioredoxin  (cytosol)
   Genes: U0034_RS23930

54. Nicotinate-nucleotide adenylyltransferase, EC 2.7.7.18
   ATP + H+ + Nicotinate D-ribonucleotide <=> Deamino-NAD+ + Diphosphate  (cytosol)
   Genes: WP_085230094.1

55. 5'-nucleotidase (dIMP)
   DIMP + H2O => Deoxyinosine + Phosphate  (cytosol)
   Genes: surE

56. 5'-nucleotidase (dCMP), EC 3.1.3.89
   DCMP + H2O => Deoxycytidine + Phosphate  (cytosol)
   Genes: surE

57. Deoxycytidine deaminase, EC 3.5.4.5
   Deoxycytidine + H+ + H2O => Deoxyuridine + Ammonium  (cytosol)
   Genes: U0034_RS25395

58. Deoxyuridine kinase (ATP:Deoxyuridine), EC 2.7.1.21
   ATP + Deoxyuridine => ADP + DUMP + H+  (cytosol)

59. 5'-nucleotidase (CMP), EC 3.1.3.91
   CMP + H2O => Cytidine + Phosphate  (cytosol)
   Genes: surE

60. Cytidine deaminase, EC 3.5.4.5
   Cytidine + H+ + H2O => Ammonium + Uridine  (cytosol)
   Genes: U0034_RS25395

61. 5'-nucleotidase (AMP), EC 3.1.3.5
   AMP + H2O => Adenosine + Phosphate  (cytosol)
   Genes: surE

62. Adenosine deaminase, EC 3.5.4.4
   Adenosine + H+ + H2O => Inosine + Ammonium  (cytosol)
   Genes: U0034_RS04175

63. Adenosine kinase, EC 2.7.1.74
   Adenosine + ATP => ADP + AMP + H+  (cytosol)
   Genes: U0034_RS06755 or adk

64. Nucleoside-triphosphatase (GTP), EC 3.6.5.6
   GTP + H2O => GDP + H+ + Phosphate  (cytosol)
   Genes: rsgA

65. Nucleoside triphosphate pyrophosphorylase (gtp), EC 3.6.1.8
   GTP + H2O => GMP + H+ + Diphosphate  (cytosol)
   Genes: U0034_RS06895

66. Ribonucleoside-diphosphate reductase (ADP), EC 1.17.4.1
   ADP + Reduced thioredoxin => DADP + H2O + Oxidized thioredoxin  (cytosol)
   Genes: U0034_RS16560 or trxA or trxA or (U0034_RS06780 and U0034_RS06775)

67. Deoxyadenylate kinase, EC 2.7.4.3
   ATP + DAMP <=> ADP + DADP  (cytosol)
   Genes: U0034_RS11105 or adk

68. Nucleoside-diphosphate kinase (ATP:dADP), EC 2.7.4.6
   ATP + DADP <=> ADP + DATP  (cytosol)
   Genes: ndk or adk

69. Nucleoside triphosphate pyrophosphorylase (datp), EC 3.6.1.19
   DATP + H2O => DAMP + H+ + Diphosphate  (cytosol)
   Genes: nudB

70. 5'-nucleotidase (dAMP), EC 3.1.3.89
   DAMP + H2O => Deoxyadenosine + Phosphate  (cytosol)
   Genes: surE

71. Deoxyadenosine deaminase, EC 3.5.4.4
   Deoxyadenosine + H+ + H2O => Deoxyinosine + Ammonium  (cytosol)
   Genes: U0034_RS04175

72. Ribonucleoside-diphosphate reductase (GDP), EC 1.17.4.1
   GDP + Reduced thioredoxin => DGDP + H2O + Oxidized thioredoxin  (cytosol)
   Genes: U0034_RS16560 or trxA or trxA or (U0034_RS06780 and U0034_RS06775)

73. Deoxyguanylate kinase (dGMP:ATP), EC 2.7.4.8
   ATP + DGMP <=> ADP + DGDP  (cytosol)
   Genes: gmk

74. Nucleoside-diphosphate kinase (ATP:dGDP), EC 2.7.4.6
   ATP + DGDP <=> ADP + DGTP  (cytosol)
   Genes: ndk or adk

75. Nucleoside triphosphate pyrophosphorylase (dgtp), EC 3.6.1.19
   DGTP + H2O => DGMP + H+ + Diphosphate  (cytosol)
   Genes: U0034_RS06895

76. 5'-nucleotidase (dGMP), EC 3.1.3.89
   DGMP + H2O => Deoxyguanosine + Phosphate  (cytosol)
   Genes: surE

77. Nucleoside triphosphate tripolyhydrolase, EC 3.1.5.1
   DGTP + H2O => Deoxyguanosine + Inorganic triphosphate  (cytosol)
   Genes: U0034_RS07850

78. Ribonucleoside-diphosphate reductase (UDP), EC 1.17.4.1
   Reduced thioredoxin + UDP => DUDP + H2O + Oxidized thioredoxin  (cytosol)
   Genes: U0034_RS16560 or trxA or trxA or (U0034_RS06780 and U0034_RS06775)

79. Ribonucleoside triphosphate reductase  ATP, EC 1.17.4.2
   ATP + Reduced thioredoxin => DATP + H2O + Oxidized thioredoxin  (cytosol)
   Genes: U0034_RS23930

80. Ribonucleoside triphosphate reductase  GTP, EC 1.17.4.2
   GTP + Reduced thioredoxin => DGTP + H2O + Oxidized thioredoxin  (cytosol)
   Genes: U0034_RS23930

Subsystem: Nucleotide Salvage Pathway